Menaquinol Biosythesis (SMP0463688, PW482757)

Organism: Odoribacter laneus YIT 12061
Category: Metabolite Pathway / Metabolic
Propagated by homology from SMP0001911

Reactions among these elements:
1. 1,4-dihydroxy-2-naphthoate + Hydrogen Ion + Farnesylfarnesylgeranyl-PP => Carbon dioxide + Pyrophosphate + 2-Demethylmenaquinol 8; catalysed by 1,4-dihydroxy-2-naphthoate octaprenyltransferase
2. Octaprenyl diphosphate + 1,4-dihydroxy-2-naphthoate + Hydrogen Ion => Carbon dioxide + Pyrophosphate + 2-Demethylmenaquinol 8; catalysed by 1,4-dihydroxy-2-naphthoate octaprenyltransferase

Proteins:
1,4-dihydroxy-2-naphthoate octaprenyltransferase; Methyltransferase; NADH-quinone oxidoreductase subunit B; Oxidoreductase

Genes in the diagram:
rny, HMPREF9449_02204, HMPREF9449_02489, HMPREF9449_01141, HMPREF9449_00336, HMPREF9449_02042, HMPREF9449_00794, menA, menG, nuoB, nuoD, HMPREF9449_03086

Compounds and other labels in the diagram:
(1R,6R)-6-hydroxy-2-succinylcyclohexa-2,4-diene-1-carboxylate; 1,4-dihydroxy-2-naphthoate; 1,4-dihydroxy-2-naphthoyl-CoA; 2-Demethylmenaquinol 8; 2-Demethylmenaquinone 8; 2-succinyl-5-enolpyruvyl-6-hydroxy-3-cyclohexene-1-carboxylate; 2-succinylbenzoate; 2-Succinylbenzoyl-CoA; 3-Hydroxybutyryl-CoA; Adenosine monophosphate; Adenosine triphosphate; Carbon dioxide; Chorismate; Coenzyme A; Farnesylfarnesylgeranyl-PP; Hydrogen; Hydrogen Ion; isochorismate; Menaquinol 8; Octaprenyl diphosphate; Oxoglutaric acid; Protein; Pyrophosphate; Pyruvic acid; S-Adenosylhomocysteine; S-Adenosylmethionine; Water

Summary:
Menaquinol biosynthesis starts with chorismate being metabolized into isochorismate through a isochorismate synthase. Isochorismate then interacts with 2-oxoglutare and a hydrogen ion through a 2-succinyl-5-enolpyruvyl-6-hydroxy-3-cyclohexene-1-carboxylate synthase resulting in the release of a carbon dioxide and a 2-succinyl-5-enolpyruvyl-6-hydroxy-3-cyclohexene-1-carboxylate. The latter compound then interacts with (1R,6R)-2-succinyl-6-hydroxy-2,4-cyclohexadiene-1-carboxylate synthase resulting in the release of a pyruvate and a (1R,6R)-6-hydroxy-2-succinylcyclohexa-2,4-diene-1-carboxylate. This compound is the dehydrated through a o-succinylbenzoate synthase resulting in the release of a water molecule and a 2-succinylbenzoate. This compound then interacts with a coenzyme A and an ATP through a o-succinylbenzoate CoA ligase resulting in the release of a diphosphate, a AMP and a succinylbenzoyl-CoA. The latter compound interacts with a hydrogen ion through a 1,4-dihydroxy-2-naphthoyl-CoA synthase resulting in the release of a water molecule or a 1,4-dihydroxy-2-naphthoyl-CoA. This compound then interacts with water through a 1,4-dihydroxy-2-naphthoyl-CoA thioesterase resulting in the release of a coenzyme A, a hydrogen ion and a 1,4-dihydroxy-2-naphthoate. The 1,4-dihydroxy-2-naphthoate can interact with either farnesylfarnesylgeranyl-PP or octaprenyl diphosphate and a hydrogen ion through a 1,4-dihydroxy-2-naphthoate octaprenyltransferase resulting in a release of a carbon dioxide, a pyrophosphate and a demethylmenaquinol-8. This compound then interacts with SAM through a bifunctional 2-octaprenyl-6-methoxy-1,4-benzoquinone methylase and S-adenosylmethionine:2-DMK methyltransferase resulting in a hydrogen ion, a s-adenosyl-L-homocysteine and a menaquinol.